Clusters of the STRING functional association network
Organism: Streptomyces uncialis

Sigma factor antagonist activity, and Histidine kinase-like ATPase domain: OKH96642.1, OKH96742.1, OKH96062.1, OKH90812.1, OKH90588.1
Histidine kinase-like ATPase domain, and Protein serine/threonine phosphatase activity: OKH95786.1, OKH95791.1, OKH94914.1, OKH93754.1, OKH91901.1, OKH91405.1, OKH90519.1
Mixed, incl. B12 binding domain, and STAS domain: OKH93822.1, OKH93823.1, OKH94256.1, OKH93824.1, OKH93825.1
Mixed, incl. Sigma-70 region 3, and Cell septum: OKH96434.1, OKH96435.1, OKH94680.1, OKH92492.1, OKH91647.1, OKH91229.1, OKH88546.1
Two-component regulatory system, and Signal transduction histidine kinase, dimerisation/phosphoacceptor domain: OKH95703.1, OKH95704.1, OKH96663.1, OKH95770.1, OKH95771.1, OKH96041.1, OKH96042.1, OKH96043.1, OKH96749.1, OKH96063.1, OKH96105.1, OKH96106.1, OKH96754.1, OKH96107.1, OKH96108.1, OKH96827.1, OKH96460.1, OKH96828.1, OKH96834.1, OKH96483.1, OKH96484.1, OKH96485.1, OKH96499.1, OKH96539.1, OKH96540.1, OKH96541.1, OKH94853.1, OKH94887.1, OKH95280.1, OKH94251.1, OKH94356.1, OKH93248.1, OKH93249.1, OKH93701.1, OKH93274.1, OKH93326.1, OKH93327.1, OKH93328.1, OKH93329.1, OKH93330.1, OKH93335.1, OKH93336.1, OKH93774.1, OKH93532.1, OKH92592.1, OKH90826.1, OKH90827.1, OKH90834.1, OKH90835.1, OKH91166.1, OKH91397.1, OKH91167.1, OKH91290.1, OKH90367.1, OKH90368.1, OKH90369.1
Two-component regulatory system, and Signal transduction histidine kinase, dimerisation/phosphoacceptor domain: OKH95703.1, OKH95704.1, OKH96663.1, OKH95770.1, OKH95771.1, OKH96041.1, OKH96042.1, OKH96043.1, OKH96749.1, OKH96063.1, OKH96105.1, OKH96106.1, OKH96754.1, OKH96107.1, OKH96108.1, OKH96827.1, OKH96460.1, OKH96828.1, OKH96834.1, OKH96483.1, OKH96484.1, OKH96485.1, OKH96499.1, OKH96539.1, OKH96540.1, OKH96541.1, OKH94853.1, OKH94887.1, OKH95280.1, OKH94251.1, OKH94356.1, OKH93248.1, OKH93249.1, OKH93701.1, OKH93274.1, OKH93335.1, OKH93336.1, OKH93774.1, OKH93532.1, OKH92592.1, OKH90826.1, OKH90827.1, OKH90834.1, OKH90835.1, OKH91166.1, OKH91397.1, OKH91167.1, OKH91290.1, OKH90367.1, OKH90368.1, OKH90369.1
Two-component regulatory system, and Signal transduction histidine kinase, dimerisation/phosphoacceptor domain: OKH95703.1, OKH95704.1, OKH96663.1, OKH95770.1, OKH95771.1, OKH96041.1, OKH96042.1, OKH96043.1, OKH96749.1, OKH96063.1, OKH96827.1, OKH96460.1, OKH96828.1, OKH96834.1, OKH96483.1, OKH96484.1, OKH96485.1, OKH96499.1, OKH96539.1, OKH96540.1, OKH96541.1, OKH94853.1, OKH94887.1, OKH95280.1, OKH94251.1, OKH94356.1, OKH93248.1, OKH93249.1, OKH93701.1, OKH93274.1, OKH93335.1, OKH93336.1, OKH93774.1, OKH93532.1, OKH92592.1, OKH90826.1, OKH90827.1, OKH90834.1, OKH90835.1, OKH91166.1, OKH91397.1, OKH91167.1, OKH91290.1, OKH90367.1, OKH90368.1, OKH90369.1
Two-component regulatory system, and Signal transduction histidine kinase, dimerisation/phosphoacceptor domain: OKH95703.1, OKH95704.1, OKH96663.1, OKH95770.1, OKH95771.1, OKH96749.1, OKH96063.1, OKH96827.1, OKH96460.1, OKH96828.1, OKH96834.1, OKH96483.1, OKH96484.1, OKH96485.1, OKH96499.1, OKH96539.1, OKH96540.1, OKH96541.1, OKH94853.1, OKH94887.1, OKH95280.1, OKH94251.1, OKH94356.1, OKH93248.1, OKH93249.1, OKH93701.1, OKH93274.1, OKH93335.1, OKH93336.1, OKH93774.1, OKH93532.1, OKH92592.1, OKH90826.1, OKH90827.1, OKH90834.1, OKH90835.1, OKH91290.1, OKH90367.1, OKH90368.1, OKH90369.1
Two-component regulatory system, and Signal transduction histidine kinase, dimerisation/phosphoacceptor domain: OKH95703.1, OKH95704.1, OKH96663.1, OKH95770.1, OKH95771.1, OKH96749.1, OKH96063.1, OKH96834.1, OKH96483.1, OKH96484.1, OKH96485.1, OKH96499.1, OKH96539.1, OKH96540.1, OKH96541.1, OKH94853.1, OKH94887.1, OKH95280.1, OKH94251.1, OKH94356.1, OKH93248.1, OKH93249.1, OKH93701.1, OKH93274.1, OKH93335.1, OKH93336.1, OKH93774.1, OKH93532.1, OKH92592.1, OKH90826.1, OKH90827.1, OKH90834.1, OKH90835.1, OKH91290.1
Two-component regulatory system, and Signal transduction histidine kinase, dimerisation/phosphoacceptor domain: OKH95703.1, OKH95704.1, OKH96663.1, OKH95770.1, OKH95771.1, OKH96749.1, OKH96063.1, OKH96834.1, OKH96499.1, OKH94853.1, OKH94887.1, OKH95280.1, OKH94251.1, OKH94356.1, OKH93248.1, OKH93249.1, OKH93701.1, OKH93274.1, OKH93335.1, OKH93336.1, OKH93774.1, OKH93532.1, OKH92592.1, OKH90826.1, OKH90827.1, OKH90834.1, OKH90835.1, OKH91290.1
Two-component regulatory system, and Osmosensitive K+ channel His kinase sensor domain: OKH95770.1, OKH95771.1, OKH96749.1, OKH96063.1, OKH96499.1, OKH94853.1, OKH95280.1, OKH94251.1, OKH94356.1, OKH93248.1, OKH93249.1, OKH93701.1, OKH93274.1, OKH93335.1, OKH93336.1, OKH92592.1, OKH90826.1, OKH90827.1, OKH90834.1, OKH90835.1, OKH91290.1
Two-component regulatory system: OKH96749.1, OKH96063.1, OKH96499.1, OKH95280.1, OKH94251.1, OKH94356.1, OKH93248.1, OKH93701.1, OKH93274.1, OKH93335.1, OKH93336.1, OKH90826.1, OKH90827.1, OKH90834.1, OKH90835.1, OKH91290.1
Two-component regulatory system: OKH96749.1, OKH96063.1, OKH96499.1, OKH93248.1, OKH93701.1, OKH93274.1, OKH93335.1, OKH93336.1, OKH90834.1, OKH90835.1
Two-component regulatory system: OKH96499.1, OKH93701.1, OKH93274.1, OKH90834.1, OKH90835.1
Mixed, incl. Osmosensitive K+ channel His kinase sensor domain, and Transcription regulator complex: OKH96749.1, OKH96063.1, OKH93248.1, OKH93335.1, OKH93336.1
Two-component regulatory system: OKH95280.1, OKH94251.1, OKH94356.1, OKH90826.1, OKH90827.1, OKH91290.1
PAS fold-4, and Transcriptional regulatory protein, C terminal: OKH95770.1, OKH95771.1, OKH94853.1, OKH93249.1, OKH92592.1
Mixed, incl. VanZ-like, and RNA polymerase sigma-E factor, actinobacteria: OKH96105.1, OKH96106.1, OKH96754.1, OKH96107.1, OKH96108.1
Mixed, incl. Phosphorelay response regulator activity, and Vancomycin resistance: OKH93326.1, OKH93327.1, OKH93328.1, OKH93329.1, OKH93330.1
LUD domain, and Peptidase S33: OKH90232.1, OKH90233.1, OKH90234.1, OKH90235.1, OKH90321.1
Mixed, incl. Inorganic diphosphatase activity, and Methyltransferase small domain: OKH90429.1, OKH90526.1, OKH90431.1, hppA, OKH90433.1, OKH90434.1, OKH90435.1
Mixed, incl. Protein of unknown function DUF5133, and Bacterial photosynthetic reaction centre, H-chain, C-terminal: OKH95256.1, OKH94787.1, OKH94788.1, OKH95257.1, OKH94789.1, OKH93782.1
Mixed, incl. Bacterial photosynthetic reaction centre, H-chain, C-terminal, and ANTAR domain: OKH94494.1, OKH94893.1, OKH94301.1, OKH94057.1, OKH94058.1, OKH94059.1, OKH94060.1
Mostly uncharacterized, incl. Glycerate kinase, and Solute carrier family 13: OKH93224.1, OKH93051.1, OKH93052.1, OKH93053.1, OKH93054.1, OKH93055.1, OKH93056.1, OKH93057.1, OKH93058.1, OKH93059.1, OKH93060.1
Mixed, incl. Lrp/AsnC ligand binding domain, and Rhomboid family: OKH93224.1, OKH93051.1, OKH93052.1, OKH93053.1, OKH93054.1, OKH93055.1
Mixed, incl. P-type ion transporter activity, and Osmosensitive K+ channel His kinase sensor domain: OKH93331.1, OKH93332.1, OKH93333.1, OKH93337.1, OKH93338.1, OKH93480.1, kdpA, kdpB, kdpC, OKH93484.1, OKH93485.1, kdpA-2, kdpC-2
P-type ion transporter activity, and Osmosensitive K+ channel His kinase sensor domain: kdpB, kdpC, OKH93484.1, OKH93485.1, kdpA-2
Mixed, incl. Thioesterase domain, and DNA helicase activity: OKH93331.1, OKH93332.1, OKH93333.1, OKH93337.1, OKH93338.1
Mixed, incl. Tetracycline repressor TetR, C-terminal, and TAP-like protein: OKH96711.1, OKH95312.1, OKH95084.1, OKH91138.1, OKH91139.1, OKH91140.1
Mixed, incl. Activator, and Single cache domain 3: OKH96560.1, OKH96561.1, OKH96562.1, OKH96858.1, OKH96563.1, OKH96564.1, OKH96565.1, OKH94569.1, OKH94299.1, OKH93708.1, OKH93306.1, OKH93307.1, OKH93308.1, OKH93309.1, OKH92800.1, OKH92801.1, OKH92802.1, OKH90709.1
Mixed, incl. Activator, and Single cache domain 3: OKH96560.1, OKH96561.1, OKH96562.1, OKH94569.1, OKH93708.1, OKH93306.1, OKH93307.1, OKH93308.1, OKH93309.1, OKH92800.1, OKH92801.1, OKH92802.1, OKH90709.1
Activator, and Single cache domain 3: OKH96560.1, OKH96561.1, OKH96562.1, OKH94569.1, OKH93708.1
Biotin metabolic process, and L-threonine 3-dehydrogenase activity: tdh, kbl, OKH94378.1, OKH94461.1, OKH95205.1, OKH93749.1, OKH93463.1, OKH90625.1, bioB, bioA, OKH90381.1
Biotin metabolic process: tdh, kbl, OKH94461.1, OKH90625.1, bioB, bioA
Mixed, incl. Type II secretion system (T2SS), protein F, and TadE-like: mscL, OKH96719.1, OKH95935.1, OKH95936.1, OKH95937.1, OKH96787.1, OKH96267.1, OKH96268.1, OKH96788.1, OKH96269.1, OKH96270.1, OKH96271.1, OKH96479.1, OKH90527.1, OKH90436.1, OKH90528.1, OKH90437.1, OKH90438.1, OKH90439.1, OKH90529.1, OKH88469.1, OKH88466.1, OKH88467.1, OKH88468.1
Mixed, incl. Type II secretion system (T2SS), protein F, and TadE-like: OKH96787.1, OKH96267.1, OKH96268.1, OKH96788.1, OKH96269.1, OKH96270.1, OKH96271.1, OKH96479.1, OKH90527.1, OKH90436.1, OKH90528.1, OKH90437.1, OKH90438.1, OKH90439.1, OKH90529.1, OKH88469.1, OKH88466.1, OKH88467.1, OKH88468.1
Mixed, incl. TadE-like, and Type II secretion system GspF domain superfamily: OKH96787.1, OKH96267.1, OKH96268.1, OKH96788.1, OKH96269.1, OKH96270.1, OKH96271.1, OKH96479.1, OKH88469.1, OKH88466.1, OKH88467.1, OKH88468.1
Type II secretion system GspF domain superfamily, and TadE-like: OKH96267.1, OKH96268.1, OKH96269.1, OKH96270.1, OKH96271.1
Porin activity, and Protein import: OKH96479.1, OKH88469.1, OKH88466.1, OKH88467.1, OKH88468.1
Mixed, incl. Type II secretion system (T2SS), protein F, and Regulation of cell death: OKH90527.1, OKH90436.1, OKH90528.1, OKH90437.1, OKH90438.1, OKH90439.1, OKH90529.1
